# Folate biosynthesis - Drosophila simulans
KEGG pathway dsi00790
Organism: Drosophila simulans (Eukaryotes > Animals > Insects > Diptera)
The steps and any description are KEGG's general ones. This genome's genes are matched to them by orthology.
Class: Metabolism > Metabolism of cofactors and vitamins

## Tetrahydrobiopterin biosynthesis, GTP => BH4 (module M00842, complete in this genome)
1. GTP => Formamidopyrimidine nucleoside triphosphate. GTP + H2O <=> Formamidopyrimidine nucleoside triphosphate (R00428, EC 3.5.4.16). Catalysed by GTP cyclohydrolase IA: Dsim_GD11572 (Dsimw501_GD11572).
2. Formamidopyrimidine nucleoside triphosphate => 2,5-Diaminopyrimidine nucleoside triphosphate. Formamidopyrimidine nucleoside triphosphate + H2O <=> 2,5-Diaminopyrimidine nucleoside triphosphate + Formate (R05046, EC 3.5.4.16). Catalysed by GTP cyclohydrolase IA: Dsim_GD11572.
3. 2,5-Diaminopyrimidine nucleoside triphosphate <=> 2,5-Diamino-6-(5'-triphosphoryl-3',4'-trihydroxy-2'-oxopentyl)-amino-4-oxopyrimidine (R05048, EC 3.5.4.16). Catalysed by GTP cyclohydrolase IA: Dsim_GD11572.
4. 2,5-Diamino-6-(5'-triphosphoryl-3',4'-trihydroxy-2'-oxopentyl)-amino-4-oxopyrimidine => 7,8-Dihydroneopterin 3'-triphosphate. 7,8-Dihydroneopterin 3'-triphosphate + H2O <=> 2,5-Diamino-6-(5'-triphosphoryl-3',4'-trihydroxy-2'-oxopentyl)-amino-4-oxopyrimidine (R04639, EC 3.5.4.16). Catalysed by GTP cyclohydrolase IA: Dsim_GD11572.
5. 7,8-Dihydroneopterin 3'-triphosphate => 6-Pyruvoyltetrahydropterin. 7,8-Dihydroneopterin 3'-triphosphate <=> 6-Pyruvoyltetrahydropterin + Triphosphate (R04286, EC 4.2.3.12). Catalysed by 6-pyruvoyltetrahydropterin/6-carboxytetrahydropterin synthase: Dsim_GD28180 (Dsimw501_GD28180).
6. 6-Pyruvoyltetrahydropterin => Tetrahydrobiopterin. Tetrahydrobiopterin + 2 NADP+ <=> 6-Pyruvoyltetrahydropterin + 2 NADPH + 2 H+ (R08208, EC 1.1.1.153). Catalysed by sepiapterin reductase: Dsim_GD16109 (Dsimw501_GD16109), Dsim_GD16111 (Dsimw501_GD16111).

## Molybdenum cofactor biosynthesis, GTP => molybdenum cofactor (module M00880, complete in this genome)
1. GTP => (8S)-3',8-Cyclo-7,8-dihydroguanosine 5'-triphosphate. GTP + S-Adenosyl-L-methionine + Reduced acceptor <=> (8S)-3',8-Cyclo-7,8-dihydroguanosine 5'-triphosphate + 5'-Deoxyadenosine + L-Methionine + Acceptor (R09394, EC 4.1.99.22). Catalysed by GTP 3',8-cyclase / cyclic pyranopterin monophosphate synthase: Dsim_GD14280 (Dsimw501_GD14280).
2. (8S)-3',8-Cyclo-7,8-dihydroguanosine 5'-triphosphate => Precursor Z. (8S)-3',8-Cyclo-7,8-dihydroguanosine 5'-triphosphate + H2O <=> Precursor Z + Diphosphate (R11372, EC 4.6.1.17). Catalysed by GTP 3',8-cyclase / cyclic pyranopterin monophosphate synthase: Dsim_GD14280.
3. Precursor Z => Molybdopterin. Precursor Z + 2 Thiocarboxy-[sulfur-carrier protein] <=> Molybdopterin + 2 Sulfur-carrier protein (R09395, EC 2.8.1.12). Catalysed by molybdopterin synthase catalytic subunit: Dsim_GD18232 (Dsimw501_GD18232).
4. Molybdopterin => Adenylated molybdopterin. ATP + Molybdopterin <=> Diphosphate + Adenylated molybdopterin (R09726, EC 2.7.7.75). Catalysed by gephyrin: Dsim_GD16497 (Dsimw501_GD16497).
5. Adenylated molybdopterin => Molybdoenzyme molybdenum cofactor. Adenylated molybdopterin + Molybdate <=> Molybdoenzyme molybdenum cofactor + AMP + H2O (R09735, EC 2.10.1.1). Catalysed by gephyrin: Dsim_GD16497.

## Tetrahydrofolate biosynthesis, GTP => THF (module M00126, partly present)
1. GTP => Formamidopyrimidine nucleoside triphosphate. Reaction R00428 (Dsim_GD11572), as in step 1 of module M00842.
2. Formamidopyrimidine nucleoside triphosphate => 2,5-Diaminopyrimidine nucleoside triphosphate. Reaction R05046 (Dsim_GD11572), as in step 2 of module M00842.
3. 2,5-Diaminopyrimidine nucleoside triphosphate => 2,5-Diamino-6-(5'-triphosphoryl-3',4'-trihydroxy-2'-oxopentyl)-amino-4-oxopyrimidine. Reaction R05048 (Dsim_GD11572), as in step 3 of module M00842.
4. 2,5-Diamino-6-(5'-triphosphoryl-3',4'-trihydroxy-2'-oxopentyl)-amino-4-oxopyrimidine => 7,8-Dihydroneopterin 3'-triphosphate. Reaction R04639 (Dsim_GD11572), as in step 4 of module M00842.
5. 7,8-Dihydroneopterin 3'-triphosphate => Dihydroneopterin phosphate. Reaction R04638. No gene is listed for this step.
6. Dihydroneopterin phosphate => 7,8-Dihydroneopterin. Reaction R04621. No gene is listed for this step.
* Alternative to steps 5-6: 7,8-Dihydroneopterin 3'-triphosphate => 7,8-Dihydroneopterin. 7,8-Dihydroneopterin 3'-triphosphate + 3 H2O <=> 7,8-Dihydroneopterin + 3 Orthophosphate (R04620, EC 3.1.3.1). Catalysed by alkaline phosphatase: Dsim_GD25137 (Dsimw501_GD25137), Dsim_GD25138 (Dsimw501_GD25138), Dsim_GD25139 (Dsimw501_GD25139), Dsim_GD17219 (Dsimw501_GD17219), Dsim_GD24203 (Dsimw501_GD24203), Dsim_GD18617 (Dsimw501_GD18617), Dsim_GD21558 (Dsimw501_GD21558), Dsim_GD20736 (Dsimw501_GD20736), Dsim_GD20021 (Dsimw501_GD20021), Dsim_GD10663 (Dsimw501_GD10663), Dsim_GD12118 (Dsimw501_GD12118), Dsim_GD13186 (Dsimw501_GD13186), Dsim_GD13892 (Dsimw501_GD13892).
7. 7,8-Dihydroneopterin => 6-(Hydroxymethyl)-7,8-dihydropterin. Reaction R03504. No gene is listed for this step.
8. 6-(Hydroxymethyl)-7,8-dihydropterin => 6-Hydroxymethyl-7,8-dihydropterin diphosphate. Reaction R03503. No gene is listed for this step.
9. From the product of step 7: 6-(Hydroxymethyl)-7,8-dihydropterin => Dihydropteroate. Reaction R03066. No gene is listed for this step.
10. From the product of step 8: 6-Hydroxymethyl-7,8-dihydropterin diphosphate => Dihydropteroate. Reaction R03067. No gene is listed for this step.
11. Dihydropteroate => Dihydrofolate. ATP + Dihydropteroate + L-Glutamate <=> ADP + Orthophosphate + Dihydrofolate (R02237, EC 6.3.2.17). Catalysed by folylpolyglutamate synthase: Dsim_GD22722 (Dsimw501_GD22722), Dsim_GD24795 (Dsimw501_GD24795).
12. Dihydrofolate <=> Tetrahydrofolate. Tetrahydrofolate + NAD+ <=> Dihydrofolate + NADH + H+ (R00936, EC 1.5.1.3). Catalysed by dihydrofolate reductase: Dsim_GD19106 (Dsimw501_GD19106). Alternatively: Tetrahydrofolate + NADP+ <=> Dihydrofolate + NADPH + H+ (R00939, EC 1.5.1.3). Catalysed by dihydrofolate reductase: Dsim_GD19106.

## Further reactions
* 7,8-Dihydroneopterin 3'-triphosphate => 6-Carboxy-5,6,7,8-tetrahydropterin. 7,8-Dihydroneopterin 3'-triphosphate + H2O <=> 6-Carboxy-5,6,7,8-tetrahydropterin + Acetaldehyde + Triphosphate (R09959, EC 4.1.2.50). Catalysed by 6-pyruvoyltetrahydropterin/6-carboxytetrahydropterin synthase: Dsim_GD28180.
* Dihydrofolate <=> Folate. Dihydrofolate + NAD+ <=> Folate + NADH + H+ (R02235, EC 1.5.1.3). Catalysed by dihydrofolate reductase: Dsim_GD19106.
* Folate => Tetrahydrofolate. Tetrahydrofolate + 2 NAD+ <=> Folate + 2 NADH + 2 H+ (R00937, EC 1.5.1.3). Catalysed by dihydrofolate reductase: Dsim_GD19106.
* Tetrahydrofolate <=> THF-L-glutamate. ATP + Tetrahydrofolate + L-Glutamate <=> ADP + Orthophosphate + THF-L-glutamate (R00942, EC 6.3.2.17). Catalysed by folylpolyglutamate synthase: Dsim_GD22722, Dsim_GD24795.
* Folate => Tetrahydrofolate. Tetrahydrofolate + 2 NADP+ <=> Folate + 2 NADPH + 2 H+ (R00940, EC 1.5.1.3). Catalysed by dihydrofolate reductase: Dsim_GD19106.
* Dihydrofolate <=> Folate. Dihydrofolate + NADP+ <=> Folate + NADPH + H+ (R02236, EC 1.5.1.3). Catalysed by dihydrofolate reductase: Dsim_GD19106.
* 6-Pyruvoyltetrahydropterin => Pyrimidodiazepine. Pyrimidodiazepine + Glutathione disulfide + H2O <=> 6-Pyruvoyltetrahydropterin + 2 Glutathione (R03984, EC 1.5.4.1). Catalysed by pyrimidodiazepine synthase: Dsim_GD14099 (Dsimw501_GD14099), Dsim_GD12980 (Dsimw501_GD12980), Dsim_GD14100 (Dsimw501_GD14100).
* 6-Pyruvoyltetrahydropterin => 6-Lactoyl-5,6,7,8-tetrahydropterin. 6-Lactoyl-5,6,7,8-tetrahydropterin + NADP+ <=> 6-Pyruvoyltetrahydropterin + NADPH + H+ (R04285, EC 1.1.1.21). Catalysed by aldehyde reductase: Dsim_GD10303 (Dsimw501_GD10303), Dsim_GD12788 (Dsimw501_GD12788), Dsim_GD12789 (Dsimw501_GD12789), Dsim_GD13308 (Dsimw501_GD13308), Dsim_GD13309 (Dsimw501_GD13309).
* 6-Lactoyl-5,6,7,8-tetrahydropterin => Tetrahydrobiopterin. Tetrahydrobiopterin + NADP+ <=> 6-Lactoyl-5,6,7,8-tetrahydropterin + NADPH + H+ (R01813, EC 1.1.1.153). Catalysed by sepiapterin reductase: Dsim_GD16109, Dsim_GD16111.
* Tetrahydrobiopterin => 4a-Hydroxytetrahydrobiopterin. L-Phenylalanine + Tetrahydrobiopterin + Oxygen <=> L-Tyrosine + 4a-Hydroxytetrahydrobiopterin (R07211, EC 1.14.16.1). Catalysed by phenylalanine-4-hydroxylase: Dsim_GD14035 (Dsimw501_GD14035).
* 4a-Hydroxytetrahydrobiopterin => Dihydrobiopterin. 4a-Hydroxytetrahydrobiopterin <=> Dihydrobiopterin + H2O (R04734, EC 4.2.1.96). Catalysed by 4a-hydroxytetrahydrobiopterin dehydratase: Dsim_GD21455 (Dsimw501_GD21455).
* Dihydrobiopterin <=> Tetrahydrobiopterin. Dihydrobiopterin + NADH + H+ <=> Tetrahydrobiopterin + NAD+ (R01793, EC 1.5.1.34). Catalysed by dihydropteridine reductase: Dsim_GD14155 (Dsimw501_GD14155).
* Tetrahydrobiopterin => 4a-Hydroxytetrahydrobiopterin. L-Tyrosine + Tetrahydrobiopterin + Oxygen <=> 3,4-Dihydroxy-L-phenylalanine + 4a-Hydroxytetrahydrobiopterin (R07212, EC 1.14.16.2). Catalysed by tyrosine 3-monooxygenase: Dsim_GD13115 (Dsimw501_GD13115).
* Tetrahydrobiopterin => 4a-Hydroxytetrahydrobiopterin. L-Tryptophan + Tetrahydrobiopterin + Oxygen <=> 5-Hydroxy-L-tryptophan + 4a-Hydroxytetrahydrobiopterin (R07213, EC 1.14.16.4). Catalysed by tryptophan 5-monooxygenase: Dsim_GD13494 (Dsimw501_GD13494).
* Dihydrobiopterin <=> Tetrahydrobiopterin. Dihydrobiopterin + NADPH + H+ <=> Tetrahydrobiopterin + NADP+ (R01794, EC 1.5.1.34). Catalysed by dihydropteridine reductase: Dsim_GD14155.
* 7,8-Dihydrobiopterin => Tetrahydrobiopterin. Tetrahydrobiopterin + NADP+ <=> 7,8-Dihydrobiopterin + NADPH + H+ (R11765, EC 1.5.1.3). Catalysed by dihydrofolate reductase: Dsim_GD19106.
* Sepiapterin => 7,8-Dihydrobiopterin. 7,8-Dihydrobiopterin + NADP+ <=> Sepiapterin + NADPH + H+ (R02975, EC 1.1.1.153). Catalysed by sepiapterin reductase: Dsim_GD16109, Dsim_GD16111.
* 6-Pyruvoyltetrahydropterin => 6-(1'-Hydroxy-2'-oxopropyl)-tetrahydropterin. 6-(1'-Hydroxy-2'-oxopropyl)-tetrahydropterin + NADP+ <=> 6-Pyruvoyltetrahydropterin + NADPH + H+ (R11763, EC 1.1.1.153). Catalysed by sepiapterin reductase: Dsim_GD16109, Dsim_GD16111.
* 6-(1'-Hydroxy-2'-oxopropyl)-tetrahydropterin => Tetrahydrobiopterin. Tetrahydrobiopterin + NADP+ <=> 6-(1'-Hydroxy-2'-oxopropyl)-tetrahydropterin + NADPH + H+ (R11764, EC 1.1.1.21). Catalysed by aldehyde reductase: Dsim_GD10303, Dsim_GD12788, Dsim_GD12789, Dsim_GD13308, Dsim_GD13309.
* Molybdoenzyme molybdenum cofactor => Thio-molybdenum cofactor. Molybdoenzyme molybdenum cofactor + L-Cysteine + Reduced acceptor + H+ <=> Thio-molybdenum cofactor + L-Alanine + H2O + Acceptor (R11583, EC 2.8.1.9). Catalysed by molybdenum cofactor sulfurtransferase: Dsim_GD19688 (Dsimw501_GD19688).
* THF-polyglutamate <=> THF-polyglutamate. ATP + THF-polyglutamate(n) + L-Glutamate <=> ADP + Orthophosphate + THF-polyglutamate(n+1) (R04241, EC 6.3.2.17). Catalysed by folylpolyglutamate synthase: Dsim_GD22722, Dsim_GD24795.
* THF-polyglutamate => Tetrahydrofolate. THF-polyglutamate + (n-1) H2O <=> Tetrahydrofolate + (n-1) L-Glutamate (R04242, EC 3.4.19.9). Catalysed by gamma-glutamyl hydrolase: Dsim_GD14608 (Dsimw501_GD14608).

## Modules complete in this genome
* Tetrahydrobiopterin biosynthesis, GTP => BH4 (M00842)
* Molybdenum cofactor biosynthesis, GTP => molybdenum cofactor (M00880)
